MapMan bin: Cell cycle organisation > mitosis and meiosis > meiotic recombination > meiotic double strand break initiation > meiotic topoisomerase-VI complex > accessory component RHL1
Species: Lactuca sativa
Database: MapMan bin assignment (PLAZA 5.0)
Identifier: 13.3.5.2.1.4
Parent bin: Cell cycle organisation > mitosis and meiosis > meiotic recombination > meiotic double strand break initiation > meiotic topoisomerase-VI complex

Genes assigned to this bin (1):
- Lsat_1_v5_gn_0_10541
